Transport, Outer Membrane in Romboutsia timonensis Marseille P326
Subsystem of EMBL GEMs Romboutsia timonensis Marseille P326, a genome-scale metabolic model of Romboutsia timonensis Marseille P326. It holds 8 reactions and 1 gene.
The model file names no subsystems; reactions are grouped by the subsystem or pathway that their identifiers have in BiGG, VMH, KEGG or MetaCyc, so a group may be only a fragment of its pathway.

- 2-Oxobutanoate [extracellular space] <-> 2-Oxobutanoate [periplasm]. 2-oxobutanoate transport via diffusion (extracellular to periplasm), encoded by BN7997_RS02070.
- Fe-enterobactin [extracellular space] + H+ [periplasm] -> H+ [cytosol] + Fe-enterobactin [periplasm]. Fe-enterobactin transport via ton system (extracellular), no gene assigned.
- Guanine [extracellular space] <-> Guanine [periplasm]. Guanine transport via diffusion (extracellular to periplasm), encoded by BN7997_RS02070.
- 4-Hydroxyphenylacetate [extracellular space] <-> 4-Hydroxyphenylacetate [periplasm]. 4-hydroxyphenylacetate transport via diffusion (extracellular to periplasm), no gene assigned.
- Nitrogen [extracellular space] <-> Nitrogen [periplasm]. Nitrogen exchange, diffusion (extra-organism to periplasm), encoded by BN7997_RS02070.
- H+ [periplasm] + Salmochelin-S4-Fe-III [extracellular space] -> H+ [cytosol] + Salmochelin-S4-Fe-III [periplasm]. Salmochelin S4 Fe III transport via ton system extracellular, no gene assigned.
- Toluene [extracellular space] <-> Toluene [periplasm]. Toluene  outer membrane porin transport, encoded by BN7997_RS02070.
- Tetradecenoate (n-C14:1) [extracellular space] -> Tetradecenoate (n-C14:1) [periplasm]. Tetradecenoate transport via facilitated irreversible diffusion (extracellular to periplasm), no gene assigned.